Pentose phosphate pathway in Candidatus Cloacimonas acidaminivorans str. Evry
Subsystem of KBase model GCF_000146065.2, a genome-scale metabolic model of Candidatus Cloacimonas acidaminivorans str. Evry. It holds 7 reactions and 6 genes.
The model file names no subsystems; reactions are grouped by the subsystem or pathway that their identifiers have in BiGG, VMH, KEGG or MetaCyc, so a group may be only a fragment of its pathway.

reaction | equation | compartment | EC | gene rule | PMID
ATP:D-ribose 5-phosphotransferase | ATP + D-Ribose ⇌ ADP + H+ + ribose-5-phosphate | cytosol | 2.7.1.15 | CLOAM_RS02910 | -
D-ribose-5-phosphate aldose-ketose-isomerase | ribose-5-phosphate ⇌ D-Ribulose5-phosphate | cytosol | 5.3.1.6 | CLOAM_RS03565 | -
D-Ribulose-5-phosphate 3-epimerase | D-Ribulose5-phosphate ⇌ D-Xylulose5-phosphate | cytosol | 5.1.3.1 | CLOAM_RS07525 | -
Sedoheptulose-7-phosphate:D-glyceraldehyde-3-phosphate glycolaldehyde transferase | Glyceraldehyde3-phosphate + Sedoheptulose7-phosphate ⇌ ribose-5-phosphate + D-Xylulose5-phosphate | cytosol | 2.2.1.1 | CLOAM_RS05960 | -
ATP:D-ribose-5-phosphate diphosphotransferase | ATP + ribose-5-phosphate ⇌ AMP + H+ + PRPP | cytosol | 2.7.6.1 | CLOAM_RS07575 | -
2-deoxy-D-ribose-5-phosphate acetaldehyde-lyase (D-glyceraldehyde-3-phosphate-forming) | deoxyribose-5-phosphate ⇌ Acetaldehyde + Glyceraldehyde3-phosphate | cytosol | 4.1.2.4 | CLOAM_RS05880 | -
Deoxyribokinase | ADP + H+ + deoxyribose-5-phosphate ⇌ ATP + Thyminose | cytosol | 2.7.1.15 | CLOAM_RS02910 | -